Neuroactive ligand signaling - Maylandia zebra (zebra mbuna)
KEGG pathway mze04082
Organism: Maylandia zebra (zebra mbuna) (Eukaryotes > Animals > Fishes > other Teleostei)
The steps and any description are KEGG's general ones. This genome's genes are matched to them by orthology.
Class: Environmental Information Processing > Signaling molecules and interaction

Interactions and regulation (reference wiring, genes placed by orthology)
  L-Glutamate is linked to grm1b group (grm1b, grm1a, grm5b, grm5a), grm2b group (grm2b, grm2a, grm3, grm6b, grm6a, grm7, grm8a, grm8b, 101471251 [GRM4], 101481524 [GRM4], 101484945 [GRM7]), grin3a group (grin3a, grin3bb, grin3ba, grin1b, grin1a, grin2aa, grin2bb, grin2ba, grin2ca, grin2da, grin2db, 101467299 [GRIN2C]), gria2b group (gria2b, gria4b, gria4a, 101477932 [GRIA2]), grik1a group (grik1a, grik2, grik3, grik4, grik5, 101475970 [GRIK1], 101474374 [GRIK2], 101482014 [GRIK5]) and slc1a1 group (slc1a1, slc1a3a, slc1a6, slc1a8b, slc1a7b, slc1a7a, slc1a8a, 101471102 [SLC1A2], 101471878 [SLC1A3]) (relation type not given).
  grm1b group activates gna11b/101473803 [GNAQ]/101475922 [GNAQ] and gnas/101467861 [GNAS].
  gna11b/101473803 [GNAQ]/101475922 [GNAQ] activates plcb4b group (plcb4b, plcb1l, plcb3, plcb2, 101478971 [PLCB]).
  plcb4b group is linked to prkcaa group (prkcaa, prkcab, prkcbb, prkcg, 101478005 [PRKCB]) via Diacylglycerol.
  gnas/101467861 [GNAS] activates adcy1a group (adcy1a, adcy2a, adcy2b, adcy3a, adcy5, adcy6b, adcy6a, adcy7, adcy8, adcy9a, adcy9b, 101470179 [ADCY1], 101464825 [ADCY2], 101471325 [ADCY3], 101468839 [ADCY8], si:dkey-206f10.1).
  adcy1a group is linked to prkacaa group (prkacaa, prkacba, prkacbb, prkacab) via 3',5'-Cyclic AMP.
  grm2b group activates gnb5a group (gnb5a, gnb5b, gnai3, gnai1, gnao1a, gnao1b, gnb1a, gnb1b, gnb2, gnb3b, gnb3a, gng3, gng4, gng5, gng7, gng10, gngt1, gngt2b, gng13a, gng13b, gng2, gng12b, gng12a, gnb4, gng8, 101468881 [GNAI], 101470797 [GNAI], 101487808 [GNAI], 101476464 [GNG5], si:dkey-204f11.64, 101473727 [GNG12], 112429968 [GNG12]).
  gnb5a group inhibits adcy2a group (adcy1a, adcy2a, adcy2b, adcy3a, adcy5, adcy6b, adcy6a, adcy7, adcy8, adcy9a, adcy9b, 101470179 [ADCY1], 101464825 [ADCY2], 101471325 [ADCY3], 101468839 [ADCY8], si:dkey-206f10.1, 101467476 [GABRR], 101472980 [GABRR]).
  Calcium cation/Sodium cation is linked to grin3a group (relation type not given).
  Sodium cation is linked to gria2b group (relation type not given).
  L-Adrenaline/L-Noradrenaline is linked to adra1d group (adra1d, adra1ab, adra1aa, 101485219 [ADRA1B], 101485649 [ADRA1B]), adrb1/adrb2a/101488105 [ADRB2], adra2a group (adra2a, adra2b, adra2c, adra2db, 101483007 [ADRA2A], 101472695 [ADRA2C], 101486679 [ADRA2C]) and slc6a2 (relation type not given).
  adra1d group activates gna11b group (gna11b, 101483097 [GNA11], 101473803 [GNAQ], 101475922 [GNAQ]).
  gna11b group activates plcb4b group.
  adra2a group activates gnb5a group.
  gnb5a group inhibits adcy1a group.
  adrb1/adrb2a/101488105 [ADRB2] activates gnas/101467861 [GNAS].
  L-Adrenaline/L-Noradrenaline is linked to slc18a1/slc18a2 (relation type not given).
  Sodium cation/Calcium cation is linked to grik1a group (relation type not given).
  L-Glutamate is linked to slc17a8 group (slc17a8, slc17a6b, slc17a7a, 101465751 [SLC17A6_7_8], 101481868 [SLC17A6_7_8]) (relation type not given).
  Histamine is linked to hrh1, hrh2a/hrh2b and 101469606 [HRH3]/101478323 [HRH3]/112436468 [HRH3] (relation type not given).
  101469606 [HRH3]/101478323 [HRH3]/112436468 [HRH3] activates gnb5a group.
  hrh2a/hrh2b activates gnas/101467861 [GNAS].
  hrh1 activates gna11b group.
  Histamine is linked to slc18a1/slc18a2 (relation type not given).
  4-Aminobutanoate is linked to gabbr1 group (gabbr1, gabbr1b, gabbr2, 101485423 [GABBR]), gabra6a group (gabra6a, gabra1, gabra6b, gabra4, gabra2b, gabra5, gabra3, gabrb2a, gabrb2b, gabrb3, gabrd, gabrg2, gabrg3, gabrg1, gabrp, gabrzb, gabrb4, 101467476 [GABRR], 101472980 [GABRR], 101488117 [GABRA], 101487468 [GABRB], 101487169 [GABRG]) and slc6a11b/101474985 [SLC6A11] (relation type not given).
  gabbr1 group activates gnb5a group.
  Glycine is linked to glra1 group (glra1, glrbb, glra3, 101482796 [GLRB]) and slc6a5/slc6a9 (relation type not given).
  Cl- is linked to glra1 group (relation type not given).
  4-Aminobutanoate is linked to slc32a1 (relation type not given).
  ATP/ADP/UTP is linked to p2ry1 group (p2ry1, p2ry2.1, p2ry4, p2ry6, p2ry11, 101467924 [P2RY1], 101468227 [P2RY1], 101468513 [P2RY1], 101468820 [P2RY1], 101469115 [P2RY1], 101472069 [P2RY1], 101475768 [P2RY1], 101476057 [P2RY1], 101476346 [P2RY1], 101483233 [P2RY1], 106674602 [P2RY1], 101471380 [P2RY4], 101472296 [P2RY4], 101478393 [P2RY4]) (relation type not given).
  p2ry1 group activates gna11b group.
  ATP is linked to p2ry11 (relation type not given).
  p2ry11 activates gnas/101467861 [GNAS].
  Acetylcholine is linked to chrm3a/chrm5b/chrm5a, chrm2a group (chrm2a, chrm4a, chrm4b, 101469188 [CHRM2]) and chrna3 group (chrna3, chrna4b, chrna11, chrna7a, chrnb4, 101470163 [CHRNA7], 101470212 [CHRNA7], 101471534 [CHRNA7], 101476072 [CHRNA7]) (relation type not given).
  chrm2a group activates gnb5a group.
  chrm3a/chrm5b/chrm5a activates gna11b group.
  Glycine is linked to slc32a1 (relation type not given).
  ADP/UDP-glucose is linked to p2ry13 group (p2ry13, p2ry12, 101464451 [P2RY14], 101464748 [P2RY14], 101466025 [P2RY14], 101466324 [P2RY14], 101471352 [P2RY14], 101472527 [P2RY14], 101479662 [P2RY14], 101481356 [P2RY14], 101481648 [P2RY14], 101485636 [P2RY14], 105941470 [P2RY14], 106675976 [P2RY14], 106676302 [P2RY14], 112430817 [P2RY14], 112430818 [P2RY14], 112431677 [P2RY14], 112431681 [P2RY14], 112431685 [P2RY14], 112432115 [P2RY14], 112434376 [P2RY14]) (relation type not given).
  p2ry13 group activates gnb5a group.
  ATP is linked to p2rx2 group (p2rx2, p2rx1, p2rx3b, p2rx3a, p2rx4b, p2rx5, 101482192 [P2RX5]) (relation type not given).
  ATP is linked to adora1b group (adora1b, 101465939 [ADORA1], 101466221 [ADORA1], 101483264 [ADORA1], 106674504 [ADORA1], 101463805 [ADORA3]) (relation type not given).
  adora1b group activates gnas/101467861 [GNAS].
  Adenosine is linked to adora2aa/adora2ab/adora2b (relation type not given).
  adora2aa/adora2ab/adora2b activates gnb5a group.
  Sodium cation/Calcium cation is linked to p2rx2 group (relation type not given).
  ache/101467455 [ACHE] is linked to chata/chatb via Choline.
  Sodium cation/Calcium cation is linked to chrna3 group (relation type not given).
  101475601 [POMC]/101481156 [POMC]/101487793 [POMC] activates mc4r.
  mc4r activates gnas/101467861 [GNAS].
  ATP is linked to slc17a9b/101479030 [SLC17A9] (relation type not given).
  Dopamine is linked to drd1b/drd1a/101481307 [DRD1], drd5a group (drd5a, 101468556 [DRD5], 101474350 [DRD5], 112432154 [DRD5]), drd2l group (drd2l, drd2a, drd3, drd4-rs, drd4b, 101486227 [DRD4]) and slc6a3 (relation type not given).
  drd1b/drd1a/101481307 [DRD1] activates gna11b/101473803 [GNAQ]/101475922 [GNAQ].
  drd2l group activates gnb5a group.
  gnb5a group inhibits adcy5.
  drd5a group activates gnal group (gnal, gnas, 101474191 [GNAL], 101467861 [GNAS]).
  gnal group activates adcy5.
  adcy5 is linked to prkacaa group via 3',5'-Cyclic AMP.
  Dopamine is linked to slc18a1/slc18a2 (relation type not given).
  agrp/asip2b inhibits mc4r.
  101475601 [POMC]/101481156 [POMC]/101487793 [POMC] activates ogfr group (ogfr, oprd1a, oprd1b, oprk1, oprl1, oprm1).
  ogfr group activates gnb5a group.
  pdyn activates ogfr group.
  101474395 [PENK] activates ogfr group.
  pnoca/pnocb activates ogfr group.
  tac1 activates tacr1a.
  tacr1a activates gna11b group.
  Serotonin is linked to htr2cl1 group (htr2cl1, htr2aa, htr2b, 112436094 [HTR2]), htr4 group (htr4, htr6, htr7, htr7c, si:dkey-247m21.3), htr1b group (htr1b, htr1ab, htr1aa, htr1d, htr1fa, htr5ab), 101475288 [HTR3] group (101475288 [HTR3], 101476339 [HTR3], 101484887 [HTR3], 101485371 [HTR3], 112436007 [HTR3], 112436008 [HTR3]) and slc6a4a/slc6a4b (relation type not given).
  htr1b group activates gnb5a group.
  htr4 group activates gnas/101467861 [GNAS].
  htr2cl1 group activates gna11b group.
  tac1 activates tacr2.
  tacr2 activates gna11b group.
  tacr3a/tacr3l activates gna11b group.
  Sodium cation is linked to 101475288 [HTR3] group (relation type not given).
  Serotonin is linked to slc18a1/slc18a2 (relation type not given).

Genes
  chata (101468574): choline O-acetyltransferase [K00623; EC 2.3.1.6]
  chatb (101474042): choline O-acetyltransferase [K00623; EC 2.3.1.6]
  101467455: cAMP-regulated D2 protein [K01049; EC 3.1.1.7]
  ache (101478115): acetylcholinesterase [K01049; EC 3.1.1.7]
  prkcaa (101464257): protein kinase C alpha type isoform X1 [K02677; EC 2.7.11.13]
  prkcab (101487097): protein kinase C alpha type isoform X1 [K02677; EC 2.7.11.13]
  chrm2a (101463912): muscarinic acetylcholine receptor M2 [K04130]
  101469188: muscarinic acetylcholine receptor M2 [K04130]
  chrm3a (101465548): muscarinic acetylcholine receptor M3 [K04131]
  chrm4a (101471221): muscarinic acetylcholine receptor M4 [K04132]
  chrm4b (101472526): muscarinic acetylcholine receptor M2 isoform X1 [K04132]
  chrm5b (101485814): muscarinic acetylcholine receptor M5 [K04133]
  chrm5a (112434385): muscarinic acetylcholine receptor M5-like [K04133]
  adra1ab (101473942): alpha-1A adrenergic receptor isoform X3 [K04135]
  adra1aa (101475209): alpha-1A adrenergic receptor [K04135]
  101485219: alpha-1A adrenergic receptor [K04136]
  101485649: alpha-1A adrenergic receptor-like [K04136]
  adra1d (101487374): alpha-1A adrenergic receptor [K04137]
  adra2a (101474890): alpha-2A adrenergic receptor [K04138]
  101483007: alpha-2A adrenergic receptor isoform X1 [K04138]
  adra2b (101484392): alpha-2B adrenergic receptor [K04139]
  101472695: alpha-2Db adrenergic receptor [K04140]
  adra2c (101474048): alpha-2C adrenergic receptor [K04140]
  adra2db (101479598): alpha-2Db adrenergic receptor [K04140]
  101486679: alpha-2 adrenergic receptor [K04140]
  adrb1 (101474916): beta-1 adrenergic receptor [K04141]
  adrb2a (101487412): adrenoceptor beta 2, surface a [K04142]
  101488105: beta-2 adrenergic receptor [K04142]
  drd1b (101477361): dopamine receptor D1b [K04144]
  101481307: D(1) dopamine receptor-like [K04144]
  drd1a (101481493): D(1) dopamine receptor [K04144]
  drd2l (101472921): dopamine receptor D2 like [K04145]
  drd2a (101485235): dopamine receptor D2a [K04145]
  drd3 (101466511): D(3) dopamine receptor isoform X2 [K04146]
  drd4-rs (101473075): dopamine receptor D4 related sequence [K04147]
  drd4b (101473958): dopamine receptor D4b isoform X1 [K04147]
  101486227: D(4) dopamine receptor [K04147]
  hrh1 (101483859): histamine H1 receptor [K04149]
  hrh2a (101476785): histamine H2 receptor-like isoform X1 [K04150]
  hrh2b (101477198): histamine H2 receptor [K04150]
  101469606: histamine H3 receptor [K04151]
  101478323: histamine H3 receptor isoform X2 [K04151]
  112436468: histamine H3 receptor-like [K04151]
  htr1b (101465892): 5-hydroxytryptamine receptor 1E [K04153]
  htr1ab (101466473): 5-hydroxytryptamine receptor 1A-beta [K04153]
  htr1aa (101467672): 5-hydroxytryptamine receptor 1A [K04153]
  htr1b (101482633): 5-hydroxytryptamine receptor 1B [K04153]
  htr1d (101483613): 5-hydroxytryptamine receptor 1D [K04153]
  htr1fa (101487088): 5-hydroxytryptamine receptor 1F [K04153]
  htr2cl1 (101470351): 5-hydroxytryptamine receptor 2A [K04157]
  htr2aa (101473765): LOW QUALITY PROTEIN: 5-hydroxytryptamine receptor 2A [K04157]
  htr2b (101479925): 5-hydroxytryptamine receptor 2B isoform X1 [K04157]
  112436094: 5-hydroxytryptamine receptor 2A-like [K04157]
  si:dkey-247m21.3 (101474236): 5-hydroxytryptamine receptor 4 [K04160]
  htr4 (101474761): 5-hydroxytryptamine receptor 4 isoform X1 [K04160]
  htr5ab (101466418): 5-hydroxytryptamine receptor 5A [K04161]
  htr6 (101464971): 5-hydroxytryptamine receptor 6 [K04162]
  htr7 (101472521): 5-hydroxytryptamine receptor 7 [K04163]
  htr7c (101478984): 5-hydroxytryptamine receptor 7 [K04163]
  mc4r (101476237): melanocortin receptor 4 [K04202]
  oprd1a (101474802): opioid receptor, delta 1a [K04213]
  oprd1b (101486346): opioid receptor, delta 1b [K04213]
  oprk1 (101475407): kappa-type opioid receptor [K04214]
  oprk1 (101485978): kappa-type opioid receptor [K04214]
  oprm1 (101482911): mu-type opioid receptor isoform X2 [K04215]
  oprl1 (101482870): nociceptin receptor isoform X1 [K04216]
  tacr1a (101483914): substance-P receptor isoform X1 [K04222]
  tacr2 (101465590): substance-K receptor [K04223]
  tacr3a (101469465): neuromedin-K receptor [K04224]
  tacr3l (101480479): neuromedin-K receptor [K04224]
  101465939: adenosine receptor A1-like [K04265]
  101466221: adenosine receptor A1-like [K04265]
  101483264: adenosine receptor A1 [K04265]
  adora1b (101484151): adenosine receptor A1 [K04265]
  106674504: adenosine receptor A3 isoform X1 [K04265]
  adora2aa (101475018): adenosine receptor A2a isoform X1 [K04266]
  adora2ab (101480031): adenosine receptor A2a [K04266]
  adora2b (101468592): adenosine receptor A2b [K04267]
  101463805: histamine H2 receptor [K04268]
  p2ry2.1 (101466940): P2Y purinoceptor 2 [K04269]
  p2ry1 (101465817): P2Y purinoceptor 1 [K04270]
  101467924: P2Y purinoceptor 1-like [K04270]
  101468227: P2Y purinoceptor 1-like [K04270]
  101468513: P2Y purinoceptor 1-like [K04270]
  101468820: P2Y purinoceptor 1-like [K04270]
  101469115: P2Y purinoceptor 1-like [K04270]
  101472069: P2Y purinoceptor 1-like [K04270]
  101475768: P2Y purinoceptor 1 [K04270]
  101476057: P2Y purinoceptor 1-like [K04270]
  101476346: P2Y purinoceptor 1 [K04270]
  101483233: P2Y purinoceptor 1-like isoform X1 [K04270]
  106674602: P2Y purinoceptor 1-like [K04270]
  101471380: P2Y purinoceptor 4-like [K04271]
  101472296: P2Y purinoceptor 3-like [K04271]
  101478393: P2Y purinoceptor 3 [K04271]
  p2ry4 (101484656): P2Y purinoceptor 4 [K04271]
  p2ry6 (101468269): P2Y purinoceptor 6 isoform X1 [K04272]
  p2ry12 (101467746): P2Y purinoceptor 12 [K04298]
  101464451: P2Y purinoceptor 14-like [K04299]
  101464748: P2Y purinoceptor 14 [K04299]
  101466025: P2Y purinoceptor 14-like [K04299]
  101466324: P2Y purinoceptor 14-like [K04299]
  101471352: P2Y purinoceptor 14-like [K04299]
  101472527: P2Y purinoceptor 14-like [K04299]
  101479662: P2Y purinoceptor 14-like [K04299]
  101481356: P2Y purinoceptor 14-like [K04299]
  101481648: P2Y purinoceptor 14-like [K04299]
  101485636: P2Y purinoceptor 14-like [K04299]
  105941470: P2Y purinoceptor 14-like [K04299]
  106675976: P2Y purinoceptor 14-like [K04299]
  106676302: P2Y purinoceptor 14-like [K04299]
  112430817: P2Y purinoceptor 14-like [K04299]
  112430818: P2Y purinoceptor 14-like [K04299]
  112431677: P2Y purinoceptor 14-like [K04299]
  112431681: P2Y purinoceptor 14-like [K04299]
  112431685: P2Y purinoceptor 14-like [K04299]
  112432115: P2Y purinoceptor 14-like [K04299]
  112434376: P2Y purinoceptor 14-like [K04299]
  prkacaa (101470440): protein kinase, cAMP-dependent, catalytic, alpha, a isoform X1 [K04345; EC 2.7.11.11]
  prkacba (101473852): protein kinase, cAMP-dependent, catalytic, beta a isoform X1 [K04345; EC 2.7.11.11]
  prkacbb (101482575): protein kinase, cAMP-dependent, catalytic, beta b [K04345; EC 2.7.11.11]
  prkacab (101482847): cAMP-dependent protein kinase catalytic subunit alpha [K04345; EC 2.7.11.11]
  gng12b (101470124): guanine nucleotide-binding protein G(I)/G(S)/G(O) subunit gamma-12 [K04347]
  gng12a (101471056): guanine nucleotide-binding protein G(I)/G(S)/G(O) subunit gamma-12a [K04347]
  101473727: guanine nucleotide-binding protein G(I)/G(S)/G(O) subunit gamma-12 [K04347]
  112429968: guanine nucleotide-binding protein G(I)/G(S)/G(O) subunit gamma-7-like [K04347]
  gnao1a (101483158): guanine nucleotide binding protein (G protein), alpha activating activity polypeptide O, a isoform X1 [K04534]
  gnao1b (101483250): guanine nucleotide binding protein (G protein), alpha activating activity polypeptide O, b [K04534]
  gnb1a (101480944): guanine nucleotide-binding protein G(I)/G(S)/G(T) subunit beta-1 [K04536]
  gnb1b (101487059): guanine nucleotide binding protein (G protein), beta polypeptide 1b [K04536]
  gnb2 (101463772): guanine nucleotide-binding protein G(I)/G(S)/G(T) subunit beta-2 [K04537]
  gnb4 (101484117): guanine nucleotide-binding protein subunit beta-4 [K04538]
  gnb5a (101465914): guanine nucleotide-binding protein subunit beta-5a [K04539]
  gnb5b (101479181): guanine nucleotide-binding protein subunit beta-5b [K04539]
  gng3 (101468814): guanine nucleotide-binding protein G(I)/G(S)/G(O) subunit gamma-3 [K04540]
  gng4 (101477020): guanine nucleotide-binding protein G(I)/G(S)/G(O) subunit gamma-4 [K04541]
  101476464: guanine nucleotide-binding protein G(I)/G(S)/G(O) subunit gamma-5 [K04542]
  si:dkey-204f11.64 (101478744): guanine nucleotide-binding protein G(I)/G(S)/G(O) subunit gamma-5 [K04542]
  gng5 (101486173): guanine nucleotide-binding protein G(I)/G(S)/G(O) subunit gamma-5 [K04542]
  gng7 (101478343): guanine nucleotide-binding protein G(I)/G(S)/G(O) subunit gamma-7 [K04543]
  gng8 (101477410): guanine nucleotide-binding protein G(I)/G(S)/G(O) subunit gamma-8 [K04544]
  gng10 (101469176): guanine nucleotide-binding protein G(I)/G(S)/G(O) subunit gamma-10 [K04545]
  gng13a (101476389): guanine nucleotide-binding protein G(I)/G(S)/G(O) subunit gamma-13a [K04547]
  gng13b (101486189): guanine nucleotide-binding protein G(I)/G(S)/G(O) subunit gamma-13b [K04547]
  gngt1 (101486963): guanine nucleotide-binding protein G(T) subunit gamma-T1 [K04548]
  gngt2b (101476454): guanine nucleotide-binding protein G(I)/G(S)/G(O) subunit gamma-T2b [K04549]
  grm1b (101467938): metabotropic glutamate receptor 1 isoform X1 [K04603]
  grm1a (101483242): metabotropic glutamate receptor 1 isoform X1 [K04603]
  grm5b (101475907): metabotropic glutamate receptor 5 [K04604]
  grm5a (101480374): metabotropic glutamate receptor 5-like [K04604]
  grm2b (101472812): metabotropic glutamate receptor 2 [K04605]
  grm2a (101485331): metabotropic glutamate receptor 2 [K04605]
  grm3 (101468980): metabotropic glutamate receptor 3 [K04606]
  101471251: metabotropic glutamate receptor 4 isoform X1 [K04607]
  101481524: metabotropic glutamate receptor 4 [K04607]
  grm6b (101466327): metabotropic glutamate receptor 7 [K04608]
  grm6a (101473297): metabotropic glutamate receptor 6 [K04608]
  grm7 (101467503): metabotropic glutamate receptor 7 isoform X1 [K04609]
  101484945: metabotropic glutamate receptor 7 [K04609]
  grm8a (101467017): metabotropic glutamate receptor 8 isoform X1 [K04610]
  grm8b (101480015): metabotropic glutamate receptor 8 [K04610]
  gabbr1 (101470214): gamma-aminobutyric acid type B receptor subunit 1 isoform X1 [K04615]
  gabbr1b (101471702): gamma-aminobutyric acid type B receptor subunit 1 [K04615]
  gabbr2 (101479039): gamma-aminobutyric acid type B receptor subunit 2 [K04615]
  101485423: gamma-aminobutyric acid type B receptor subunit 2 [K04615]
  101468881: guanine nucleotide-binding protein G(i) subunit alpha [K04630]
  101470797: guanine nucleotide-binding protein G(i) subunit alpha [K04630]
  gnai3 (101481843): guanine nucleotide-binding protein G(i) subunit alpha [K04630]
  gnai1 (101486294): guanine nucleotide-binding protein G(i) subunit alpha-1 [K04630]
  101487808: guanine nucleotide-binding protein G(i) subunit alpha [K04630]
  101467861: guanine nucleotide-binding protein G(s) subunit alpha [K04632]
  gnas (101481065): GNAS complex locus [K04632]
  101474191: guanine nucleotide-binding protein G(olf) subunit alpha [K04633]
  gnal (101482928): guanine nucleotide-binding protein G(olf) subunit alpha isoform X1 [K04633]
  101473803: guanine nucleotide-binding protein G(q) subunit alpha [K04634]
  101475922: guanine nucleotide-binding protein G(q) subunit alpha [K04634]
  gna11b (101482854): guanine nucleotide-binding protein subunit alpha-11b isoform X1 [K04634]
  101483097: guanine nucleotide-binding protein subunit alpha-11 [K04635]
  chrna3 (101487787): nicotinic acetylcholine receptor alpha-3 [K04805]
  chrna4b (101486300): nicotinic acetylcholine receptor alpha-4 [K04806]
  chrna11 (101467181): nicotinic acetylcholine receptor alpha-7 [K04809]
  101470163: nicotinic acetylcholine receptor alpha-7 [K04809]
  101470212: nicotinic acetylcholine receptor alpha-7 [K04809]
  chrna7a (101471490): nicotinic acetylcholine receptor alpha-7 [K04809]
  101471534: nicotinic acetylcholine receptor alpha-7 [K04809]
  101476072: nicotinic acetylcholine receptor alpha-7 [K04809]
  chrnb4 (101487498): nicotinic acetylcholine receptor beta-4 [K04815]
  101475288: 5-hydroxytryptamine receptor 3A [K04819]
  101476339: 5-hydroxytryptamine receptor 3A-like [K04819]
  101484887: 5-hydroxytryptamine receptor 3A isoform X1 [K04819]
  101485371: 5-hydroxytryptamine receptor 3A isoform X1 [K04819]
  112436007: 5-hydroxytryptamine receptor 3C-like [K04819]
  112436008: 5-hydroxytryptamine receptor 3A-like [K04819]
  slc6a2 (101471905): solute carrier family 6 (neurotransmitter transporter, noradrenalin) member 2 [K05035]
  slc6a3 (101475398): solute carrier family 6 (neurotransmitter transporter, dopamine) member 3 [K05036]
  slc6a4a (101466776): solute carrier family 6 (neurotransmitter transporter, serotonin) member 4 [K05037]
  slc6a4b (101482973): solute carrier family 6 (neurotransmitter transporter, serotonin) member 4 [K05037]
  slc6a5 (101466514): solute carrier family 6 (neurotransmitter transporter, glycine) member 5/9 [K05038]
  slc6a9 (101481590): solute carrier family 6 (neurotransmitter transporter, glycine) member 5/9 [K05038]
  101474985: solute carrier family 6 (neurotransmitter transporter, GABA) member 11 [K05044]
  slc6a11b (101483347): solute carrier family 6 (neurotransmitter transporter, GABA) member 11 [K05044]
  gabra6a (101464546): gamma-aminobutyric acid receptor subunit alpha [K05175]
  gabra1 (101464593): gamma-aminobutyric acid receptor subunit alpha [K05175]
  gabra6b (101465261): gamma-aminobutyric acid receptor subunit alpha [K05175]
  gabra4 (101465310): gamma-aminobutyric acid receptor subunit alpha [K05175]
  gabra2b (101465993): gamma-aminobutyric acid receptor subunit alpha [K05175]
  gabra5 (101469391): gamma-aminobutyric acid receptor subunit alpha [K05175]
  gabra3 (101472157): gamma-aminobutyric acid receptor subunit alpha [K05175]
  101488117: gamma-aminobutyric acid receptor subunit alpha [K05175]
  gabrb2a (101464081): gamma-aminobutyric acid receptor subunit beta [K05181]
  gabrb2b (101465541): gamma-aminobutyric acid receptor subunit beta [K05181]
  gabrb3 (101468491): gamma-aminobutyric acid receptor subunit beta [K05181]
  101487468: gamma-aminobutyric acid receptor subunit beta [K05181]
  gabrd (101479981): gamma-aminobutyric acid receptor subunit delta [K05184]
  gabrg2 (101464126): gamma-aminobutyric acid receptor subunit gamma [K05186]
  gabrg3 (101467783): gamma-aminobutyric acid receptor subunit gamma [K05186]
  gabrg1 (101468136): gamma-aminobutyric acid receptor subunit gamma [K05186]
  101487169: gamma-aminobutyric acid receptor subunit gamma [K05186]
  gabrp (101464828): gamma-aminobutyric acid receptor subunit pi [K05189]
  gabrzb (101470427): gamma-aminobutyric acid receptor subunit pi [K05189]
  101467476: gamma-aminobutyric acid receptor subunit rho-3 isoform X1 [K05190]
  101472980: gamma-aminobutyric acid receptor subunit rho-2 isoform X2 [K05190]
  gabrb4 (101472660): gamma-aminobutyric acid receptor subunit theta [K05192]
  glra1 (101470314): glycine receptor subunit alpha-1 isoform X1 [K05193]
  glra3 (101468327): glycine receptor alpha-3 [K05195]
  glrbb (101466454): glycine receptor subunit beta [K05196]
  101482796: glycine receptor subunit beta isoform X1 [K05196]
  gria2b (101466731): glutamate receptor 2 [K05198]
  101477932: glutamate receptor 2 [K05198]
  gria4b (101467283): glutamate receptor 4 [K05200]
  gria4a (101472507): glutamate receptor 4 [K05200]
  101475970: glutamate receptor, ionotropic kainate 1 [K05201]
  grik1a (101481540): glutamate receptor, ionotropic kainate 1 [K05201]
  grik2 (101466412): glutamate receptor, ionotropic kainate 2 [K05202]
  101474374: glutamate receptor, ionotropic kainate 2 [K05202]
  grik3 (101477646): glutamate receptor, ionotropic kainate 3 [K05203]
  grik4 (101466301): glutamate receptor, ionotropic kainate 4 [K05204]
  grik5 (101478203): glutamate receptor, ionotropic kainate 5 [K05205]
  101482014: glutamate receptor, ionotropic kainate 5 [K05205]
  grin1b (101469542): glutamate receptor ionotropic, NMDA 1 [K05208]
  grin1a (101475684): glutamate receptor ionotropic, NMDA 1 [K05208]
  grin2aa (101485837): glutamate receptor ionotropic, NMDA 2A [K05209]
  grin2bb (101465427): glutamate receptor ionotropic, NMDA 2B [K05210]
  grin2ba (101475595): glutamate receptor ionotropic, NMDA 2B [K05210]
  grin2ca (101464421): glutamate receptor ionotropic, NMDA 2C [K05211]
  101467299: glutamate receptor ionotropic, NMDA 2C [K05211]
  grin2da (101474831): glutamate receptor ionotropic, NMDA 2D [K05212]
  grin2db (101481152): glutamate receptor ionotropic, NMDA 2D [K05212]
  grin3a (101479926): glutamate receptor ionotropic, NMDA 3A [K05213]
  grin3bb (101471692): glutamate receptor ionotropic, NMDA 3B isoform X1 [K05214]
  grin3ba (101484174): glutamate receptor ionotropic, NMDA 3B [K05214]
  p2rx1 (101469120): P2X purinoceptor 1 isoform X1 [K05215]
  p2rx2 (101477055): P2X purinoceptor 2 [K05216]
  p2rx3b (101463859): P2X purinoceptor 3 [K05217]
  p2rx3a (101466017): P2X purinoceptor 3 [K05217]
  p2rx4b (101483332): P2X purinoceptor 4 [K05218]
  p2rx5 (101471200): P2X purinoceptor 5 [K05219]
  101482192: P2X purinoceptor 5 [K05219]
  101475601: proopiomelanocortin [K05228]
  101481156: proopiomelanocortin [K05228]
  101487793: proopiomelanocortin [K05228]
  agrp (101469023): agouti related protein [K05231]
  asip2b (105941385): agouti related protein [K05231]
  tac1 (101478992): tachykinin 1 [K05239]
  slc1a1 (101471477): solute carrier family 1 (neuronal/epithelial high affinity glutamate transporter), member 1 [K05612]
  101471102: excitatory amino acid transporter 2 isoform X1 [K05613]
  slc1a3a (101470384): solute carrier family 1 (glial high affinity glutamate transporter), member 3 [K05614]
  101471878: solute carrier family 1 (glial high affinity glutamate transporter), member 3 [K05614]
  slc1a6 (101475060): solute carrier family 1 (high affinity glutamate/aspartate transporter), member 6 [K05617]
  slc1a8b (101473161): solute carrier family 1 (glutamate transporter), member 7 [K05618]
  slc1a7b (101475156): solute carrier family 1 (glutamate transporter), member 7 [K05618]
  slc1a7a (101479675): solute carrier family 1 (glutamate transporter), member 7 [K05618]
  slc1a8a (101482054): solute carrier family 1 (glutamate transporter), member 7 [K05618]
  101468556: D(1)-like dopamine receptor [K05840]
  drd5a (101473590): D(1B) dopamine receptor [K05840]
  101474350: LOW QUALITY PROTEIN: D(1)-like dopamine receptor [K05840]
  112432154: LOW QUALITY PROTEIN: D(1)-like dopamine receptor [K05840]
  plcb4b (101464832): 1-phosphatidylinositol 4,5-bisphosphate phosphodiesterase beta-4 isoform X1 [K05858; EC 3.1.4.11]
  plcb1l (101465812): 1-phosphatidylinositol 4,5-bisphosphate phosphodiesterase beta-1 isoform X1 [K05858; EC 3.1.4.11]
  plcb3 (101474135): 1-phosphatidylinositol 4,5-bisphosphate phosphodiesterase beta-3 isoform X1 [K05858; EC 3.1.4.11]
  plcb2 (101475994): 1-phosphatidylinositol 4,5-bisphosphate phosphodiesterase beta-2 [K05858; EC 3.1.4.11]
  101478971: 1-phosphatidylinositol 4,5-bisphosphate phosphodiesterase beta-1 [K05858; EC 3.1.4.11]
  gnb3b (101464387): guanine nucleotide-binding protein G(I)/G(S)/G(T) subunit beta-3b [K07825]
  gnb3a (101485059): guanine nucleotide-binding protein G(I)/G(S)/G(T) subunit beta-3a [K07825]
  gng2 (101476846): guanine nucleotide-binding protein G(I)/G(S)/G(O) subunit gamma-2 [K07826]
  adcy1a (101466326): adenylate cyclase type 1 isoform X2 [K08041; EC 4.6.1.1]
  101470179: adenylate cyclase type 1 isoform X1 [K08041; EC 4.6.1.1]
  101464825: adenylate cyclase type 2 [K08042; EC 4.6.1.1]
  adcy2a (101472004): adenylate cyclase type 2 isoform X1 [K08042; EC 4.6.1.1]
  adcy2b (101474342): adenylate cyclase type 2b isoform X1 [K08042; EC 4.6.1.1]
  adcy3a (101468640): adenylate cyclase type 3 [K08043; EC 4.6.1.1]
  101471325: adenylate cyclase 3 [K08043; EC 4.6.1.1]
  adcy5 (101480556): adenylate cyclase type 5 isoform X1 [K08045; EC 4.6.1.1]
  adcy6b (101473262): adenylate cyclase type 6 [K08046; EC 4.6.1.1]
  adcy6a (101483853): adenylate cyclase type 6 [K08046; EC 4.6.1.1]
  adcy7 (101480238): adenylate cyclase type 7 isoform X1 [K08047; EC 4.6.1.1]
  adcy8 (101465620): adenylate cyclase type 8 isoform X1 [K08048; EC 4.6.1.1]
  101468839: adenylate cyclase type 8 isoform X1 [K08048; EC 4.6.1.1]
  si:dkey-206f10.1 (101473876): adenylate cyclase type 8 isoform X1 [K08048; EC 4.6.1.1]
  adcy9a (101466373): adenylate cyclase type 9 isoform X1 [K08049; EC 4.6.1.1]
  adcy9b (101477119): adenylate cyclase type 9 [K08049; EC 4.6.1.1]
  slc18a1 (101478189): MFS transporter, DHA1 family, solute carrier family 18 (vesicular amine transporter), member A1/2 [K08155]
  slc18a2 (101481739): MFS transporter, DHA1 family, solute carrier family 18 (vesicular amine transporter), member A1/2 [K08155]
  p2ry11 (111500535): P2Y purinoceptor 11 [K08387]
  p2ry13 (101468042): P2Y purinoceptor 13 [K08388]
  101465751: MFS transporter, ACS family, solute carrier family 17 (sodium-dependent inorganic phosphate cotransporter), member 6/7/8 [K12302]
  slc17a8 (101469777): MFS transporter, ACS family, solute carrier family 17 (sodium-dependent inorganic phosphate cotransporter), member 6/7/8 [K12302]
  101481868: MFS transporter, ACS family, solute carrier family 17 (sodium-dependent inorganic phosphate cotransporter), member 6/7/8 [K12302]
  slc17a6b (101482485): MFS transporter, ACS family, solute carrier family 17 (sodium-dependent inorganic phosphate cotransporter), member 6/7/8 [K12302]
  slc17a7a (101484681): MFS transporter, ACS family, solute carrier family 17 (sodium-dependent inorganic phosphate cotransporter), member 6/7/8 [K12302]
  101479030: MFS transporter, ACS family, solute carrier family 17 (sodium-dependent inorganic phosphate cotransporter), member 9 [K12303]
  slc17a9b (101482676): MFS transporter, ACS family, solute carrier family 17 (sodium-dependent inorganic phosphate cotransporter), member 9 [K12303]
  slc32a1 (101468775): vesicular inhibitory amino acid transporter [K15015]
  pdyn (101479587): proenkephalin-B [K15840]
  101474395: proenkephalin A [K18832]
  prkcbb (101465488): protein kinase C beta type isoform X1 [K19662; EC 2.7.11.13]
  101478005: protein kinase C beta type isoform X1 [K19662; EC 2.7.11.13]
  prkcg (101481445): protein kinase C alpha type-like [K19663; EC 2.7.11.13]
  pnoca (101473568): prepronociceptin [K25696]
  pnocb (101480917): prepronociceptin b [K25696]
  ogfr (101478651): opioid growth factor receptor-like protein 1 [K27951]
